Protein biosynthesis > organelle machinery > mitochondrial ribosome > large ribosomal subunit proteome > component mtRPL23
Sorghum bicolor, MapMan bin assignment (PLAZA 5.0)

Identifier: 17.7.1.1.22
Parent bin: Protein biosynthesis > organelle machinery > mitochondrial ribosome > large ribosomal subunit proteome

Genes assigned to this bin (1):
- LOC8079529 (uncharacterized LOC8079529)
